Pentose phosphate pathway in Proteiniphilum saccharofermentans M36

Genome GCF_900095135.1 (Bacteroidota); 7 of 8 orthologous groups present.

- Zwf, Glucose-6-phosphate dehydrogenase (COG0364; EC 1.1.1.49): PSM36_RS13525 (WP_076931374.1, 509 aa)
  D-glucose 6-phosphate + NADP(+) = 6-phospho-D-glucono-1,5-lactone + NADPH + H(+)
- Pgl, 6-phosphogluconolactonase (COG0363; EC 3.1.1.31): PSM36_RS01670 (WP_076928506.1, 262 aa), PSM36_RS02295 (WP_076928605.1, 666 aa), PSM36_RS07675 (WP_019540486.1, 255 aa), PSM36_RS08530 (WP_076930560.1, 661 aa), PSM36_RS11240 (WP_019540322.1, 269 aa), PSM36_RS13530 (WP_076931375.1, 242 aa)
  6-phospho-D-glucono-1,5-lactone + H2O = 6-phospho-D-gluconate + H(+)
- Gnd, 6-phosphogluconate dehydrogenase (COG0362; EC 1.1.1.44): PSM36_RS16750 (WP_076932341.1, 484 aa)
  6-phospho-D-gluconate + NADP(+) = D-ribulose 5-phosphate + CO2 + NADPH
- Rpe, Ribulose-5-phosphate 3-epimerase (COG0036; EC 5.1.3.1): PSM36_RS01805 (WP_076928532.1, 216 aa)
  D-ribulose 5-phosphate = D-xylulose 5-phosphate
- RpiB, Ribose 5-phosphate isomerase B (COG0698; EC 5.3.1.6): PSM36_RS05760 (WP_076929638.1, 151 aa)
  aldehydo-D-ribose 5-phosphate = D-ribulose 5-phosphate
- TktA, Transketolase (COG0021; EC 2.2.1.1): PSM36_RS05755 (WP_076929635.1, 675 aa)
  D-sedoheptulose 7-phosphate + D-glyceraldehyde 3-phosphate = aldehydo-D-ribose 5-phosphate + D-xylulose 5-phosphate
- TalB, Transaldolase (COG0176; EC 2.2.1.2): PSM36_RS10680 (WP_076930883.1, 318 aa)
  D-sedoheptulose 7-phosphate + D-glyceraldehyde 3-phosphate = D-erythrose 4-phosphate + beta-D-fructose 6-phosphate
Not found in this genome: RpiA (COG0120)
